Protein export - Candidatus Hydrogenosomobacter endosymbioticus
KEGG pathway hec03060
Organism: Candidatus Hydrogenosomobacter endosymbioticus (Prokaryotes > Bacteria > Alphaproteobacteria > Hydrogenosomobacter)
Derived from the reference map by orthology, which does not show that the pathway is active here.
Class: Genetic Information Processing > Folding, sorting and degradation

Genes
  secY (HYD_1350): protein translocase subunit SecY [K03076]
  HYD_6770: hypothetical protein [K03073]
  secG (HYD_5780): preprotein translocase subunit SecG [K03075]
  secD (HYD_2620): protein translocase subunit SecD [K03072]
  HYD_2630: hypothetical protein [K03074]
  HYD_1010: hypothetical protein [K03210]
  yidC (HYD_4870): membrane protein insertase YidC [K03217]
  secA (HYD_0660): protein translocase subunit SecA [K03070; EC 7.4.2.8]
  secB (HYD_2500): protein-export protein SecB [K03071]
  HYD_2850: hypothetical protein [K03106; EC 3.6.5.4]
  ftsY (HYD_3280): signal recognition particle receptor FtsY [K03110]
  HYD_0600: signal peptidase I [K03100; EC 3.4.21.89]
  HYD_5730: hypothetical protein [K03101; EC 3.4.23.36]
